Gut microbiome atlas model msp_0680c: Cysteine and methionine metabolism
Organism: Muribaculaceae bacterium sp8 (metagenomic species pangenome msp_0680c)
25 reactions.
The model file names no subsystems; reactions are grouped by the subsystem or pathway that their identifiers have in BiGG, VMH, KEGG or MetaCyc, so a group may be only a fragment of its pathway.

1. serine O-acetyltransferase, EC 2.3.1.30
   Acetyl-CoA + L-Serine => CoA + O-Acetyl-L-serine  (cytosol)

2. O3-Acetyl-L-serine acetate-lyase (adding hydrogen sulfide), EC 2.5.1.47, 2.5.1.65, 4.2.99.8
   H2S + O-Acetyl-L-serine => Acetate + H+ + L-Cysteine  (cytosol)

3. O-Acetyl-L-homoserine succinate-lyase (adding cysteine), EC 2.5.1.49, 4.2.99.9
   L-Cysteine + O-Acetyl-L-homoserine <=> Acetate + Cystathionine  (cytosol)

4. L-Cysteine L-homocysteine-lyase (deaminating), EC 4.1.99.1, 4.4.1.1, 4.4.1.8
   H2O + L-Cysteine => NH3 + Pyruvate + H2S  (cytosol)

5. L-Cystine Lysteine-lyase (deaminating), EC 4.4.1.1, 4.4.1.8
   H2O + L-Cystine <=> NH3 + Pyruvate + Thiocysteine  (cytosol)

6. O-Acetyl-L-homoserine acetate-lyase (adding methanethiol), EC 2.5.1.49, 4.2.99.8, 4.2.99.10
   H2S + O-Acetyl-L-homoserine => Acetate + H+ + Homocysteine  (cytosol)

7. S-Adenosyl-L-homocysteine hydrolase, EC 3.3.1.1
   Adenosine + Homocysteine => H2O + S-Adenosyl-homocysteine  (cytosol)

8. S-Adenosyl-L-homocysteine homocysteinylribohydrolase, EC 3.2.2.9
   H2O + S-Adenosyl-homocysteine <=> Adenine + S-Ribosylhomocysteine  (cytosol)

9. Methylthioadenosine methylthioribohydrolase, EC 3.2.2.16, 3.2.2.9
   H2O + 5-Methylthioadenosine <=> Adenine + 5-Methylthio-D-ribose  (cytosol)

10. 5-Methyltetrahydrofolate:L-homocysteine S-methyltransferase, EC 2.1.1.13, 2.1.1.14
   5-Methyltetrahydrofolate + Homocysteine => L-Methionine + Tetrahydrofolate  (cytosol)

11. ATP:L-methione S-adenosyltransferase, EC 2.5.1.6
   H2O + ATP + L-Methionine <=> Phosphate + PPi + S-Adenosyl-L-methionine  (cytosol)

12. S-Adenosyl-L-methionine:DNA (cytosine-5-)-methyltransferase, EC 2.1.1.37
   S-Adenosyl-L-methionine + DNA cytosine => S-Adenosyl-homocysteine + H+ + DNA 5-methylcytosine  (cytosol)

13. L-Methionine methanethiol-lyase (deaminating), EC 4.4.1.11
   H2O + L-Methionine <=> NH3 + 2-Oxobutyrate + MTTL  (cytosol)

14. 5-Methyltetrahydropteroyltri-L-glutamate:L-homocysteine, EC 2.1.1.14
   5-Methyltetrahydropteroyltri-L-glutamate + Homocysteine => L-Methionine + Tetrahydropteroyltri-L-glutamate  (cytosol)

15. O-Succinyl-L-homoserine succinate-lyase (adding cysteine), EC 2.5.1.48, 4.2.99.9, 2.5.1.-
   H2S + O-Succinyl-L-homoserine => Succinate + H+ + Homocysteine  (cytosol)

16. L-Cysteine:oxygen oxidoreductase, EC 1.13.11.20
   O2 + L-Cysteine => H+ + 3-Sulfinoalanine  (cytosol)

17. L-Cysteine:2-oxoglutarate aminotransferase, EC 2.6.1.3, 2.6.1.1
   2-Oxoglutarate + L-Cysteine <=> L-Glutamate + Mercaptopyruvate  (cytosol)

18. L-Cysteate:2-oxoglutarate aminotransferase, EC 2.6.1.1
   2-Oxoglutarate + L-Cysteate <=> L-Glutamate + 3-Sulfopyruvate  (cytosol)

19. 3-Sulfino-L-alanine:2-oxoglutarate aminotransferase, EC 2.6.1.1
   L-Glutamate + 3-Sulfinopyruvate => 2-Oxoglutarate + 3-Sulfinoalanine  (cytosol)

20. Acetyl-CoA:L-homoserine O-acetyltransferase, EC 2.3.1.31
   Acetyl-CoA + L-Homoserine => CoA + O-Acetyl-L-homoserine  (cytosol)

21. O-Acetyl-L-homoserine acetate-lyase (adding methanethiol), EC 2.5.1.49
   H2S2O3 + O-Acetyl-L-homoserine + trdrd => Acetate + Sulfite + Homocysteine + trdox  (cytosol)

22. Succinyl-CoA:L-homoserine O-succinyltransferase, EC 2.3.1.46
   Succinyl-CoA + L-Homoserine => CoA + O-Succinyl-L-homoserine  (cytosol)

23. O-Succinyl-L-homoserine succinate-lyase (adding cysteine), EC 2.5.1.48, 4.2.99.9
   H2O + O-Succinyl-L-homoserine => NH3 + Succinate + H+ + 2-Oxobutyrate  (cytosol)

24. L-methionine:oxidized-thioredoxin S-oxidoreductase, EC 1.8.4.13, 1.8.4.14
   L-Methionine S-oxide + trdrd => H2O + L-Methionine + trdox  (cytosol)

25. L-cysteate bisulfite-lyase (deaminating), EC 4.4.1.25
   H2O + L-Cysteate => NH3 + Pyruvate + Sulfite  (cytosol)